One subsystem of AGORA2 Escherichia coli Mt1B1, a genome-scale metabolic model of Escherichia coli Mt1B1, version 2.01: 27 reactions and 25 genes.

reaction | equation | compartment | EC | gene rule | PMID
5-dehydro-D-gluconate reductase | 5-Dehydro-D-gluconate + proton + Nicotinamide adenine dinucleotide phosphate - reduced ⇌ D-gluconate + Nicotinamide adenine dinucleotide phosphate | cytosol | 1.1.1.69 | - | -
gluconokinase | ATP + D-gluconate → 6-Phospho-D-gluconate + ADP + proton | cytosol | 2.7.1.12 | Escherichia_coli_Mt1B1__.RAST.CDS.1022 | -
6-phosphogluconate dehydratase | 6-Phospho-D-gluconate → 2-Dehydro-3-deoxy-D-gluconate 6-phosphate + Water | cytosol | 4.2.1.12 | Escherichia_coli_Mt1B1__.RAST.CDS.2880 | -
2-dehydro-3-deoxy-phosphogluconate aldolase | 2-Dehydro-3-deoxy-D-gluconate 6-phosphate → Glyceraldehyde 3-phosphate + Pyruvate | cytosol | 4.1.2.14 | - | -
2-Deoxy-D-ribose-5-phosphate acetaldehyde-lyase | 2-deoxy-D-ribose 5-phosphate(2-) ⇌ Acetaldehyde + Glyceraldehyde 3-phosphate | cytosol | 4.1.2.4 | Escherichia_coli_Mt1B1__.RAST.CDS.4875 | -
Transaldolase | Glyceraldehyde 3-phosphate + Sedoheptulose 7-phosphate ⇌ D-Erythrose 4-phosphate + D-Fructose 6-phosphate | cytosol | 2.2.1.2 | Escherichia_coli_Mt1B1__.RAST.CDS.2223 or Escherichia_coli_Mt1B1__.RAST.CDS.4017 or Escherichia_coli_Mt1B1__.RAST.CDS.4844 or Escherichia_coli_Mt1B1__.RAST.CDS.479 | -
Sedoheptulose 1,7-bisphosphate D-glyceraldehyde-3-phosphate-lyase | Sedoheptulose 1,7-bisphosphate ⇌ Dihydroxyacetone phosphate + D-Erythrose 4-phosphate | cytosol | 4.1.2.13 | Escherichia_coli_Mt1B1__.RAST.CDS.1770 or Escherichia_coli_Mt1B1__.RAST.CDS.2572 | -
Transketolase | D-Erythrose 4-phosphate + D-xylulose 5-phosphate(2-) ⇌ D-Fructose 6-phosphate + Glyceraldehyde 3-phosphate | cytosol | 2.2.1.1 | Escherichia_coli_Mt1B1__.RAST.CDS.1755 or Escherichia_coli_Mt1B1__.RAST.CDS.614 or Escherichia_coli_Mt1B1__.RAST.CDS.2222 | -
Transketolase | alpha-D-Ribose 5-phosphate + D-xylulose 5-phosphate(2-) ⇌ Glyceraldehyde 3-phosphate + Sedoheptulose 7-phosphate | cytosol | 2.2.1.1 | Escherichia_coli_Mt1B1__.RAST.CDS.1755 or Escherichia_coli_Mt1B1__.RAST.CDS.614 or Escherichia_coli_Mt1B1__.RAST.CDS.2222 | -
ATPSedoheptulose 7-phosphate 1-phosphotransferase | ATP + Sedoheptulose 7-phosphate → ADP + proton + Sedoheptulose 1,7-bisphosphate | cytosol | 2.7.1.11 | Escherichia_coli_Mt1B1__.RAST.CDS.514 | -
Phosphogluconate Dehydrogenase | 6-Phospho-D-gluconate + Nicotinamide adenine dinucleotide phosphate → Carbon dioxide + Nicotinamide adenine dinucleotide phosphate - reduced + D-ribulose 5-phosphate(2-) | cytosol | 1.1.1.351, 1.1.1.44 | Escherichia_coli_Mt1B1__.RAST.CDS.2637 | -
Ribulose 5-Phosphate 3-Epimerase | D-ribulose 5-phosphate(2-) ⇌ D-xylulose 5-phosphate(2-) | cytosol | 5.1.3.1 | Escherichia_coli_Mt1B1__.RAST.CDS.1084 | -
Ribose-5-Phosphate Isomerase | alpha-D-Ribose 5-phosphate ⇌ D-ribulose 5-phosphate(2-) | cytosol | 5.3.1.6 | Escherichia_coli_Mt1B1__.RAST.CDS.1778 or Escherichia_coli_Mt1B1__.RAST.CDS.312 | -
phosphogluconate dehydrogenase, NAD-dependent | 6-Phospho-D-gluconate + Nicotinamide adenine dinucleotide → Carbon dioxide + Nicotinamide adenine dinucleotide - reduced + D-ribulose 5-phosphate(2-) | cytosol | - | Escherichia_coli_Mt1B1__.RAST.CDS.2637 | -
Deoxyribokinase | ATP + 2-deoxy-D-ribose → 2-deoxy-D-ribose 5-phosphate(2-) + ADP + proton | cytosol | 2.7.1.15 | Escherichia_coli_Mt1B1__.RAST.CDS.1561 or Escherichia_coli_Mt1B1__.RAST.CDS.688 | -
2-Deoxy-D-Ribose 1-Phosphate 1, 5-Phosphomutase Ec:5.4.2.7 | 2-Deoxy-D-ribose 1-phosphate ⇌ 2-deoxy-D-ribose 5-phosphate(2-) | cytosol | 5.4.2.7 | Escherichia_coli_Mt1B1__.RAST.CDS.4873 | -
beta-D-Glucose-6-phosphateNADP+ 1-oxoreductase | beta-D-glucose 6-phosphate + Nicotinamide adenine dinucleotide phosphate ⇌ 6-phospho-D-glucono-1,5-lactone + proton + Nicotinamide adenine dinucleotide phosphate - reduced | cytosol | 1.1.1.49 | Escherichia_coli_Mt1B1__.RAST.CDS.2879 | -
6-Phosphogluconolactonase | 6-phospho-D-glucono-1,5-lactone + Water → 6-Phospho-D-gluconate + proton | cytosol | 3.1.1.31 | Escherichia_coli_Mt1B1__.RAST.CDS.4076 | -
glucose 6-phosphate dehydrogenase | D-Glucose 6-phosphate + Nicotinamide adenine dinucleotide phosphate → 6-phospho-D-glucono-1,5-lactone + proton + Nicotinamide adenine dinucleotide phosphate - reduced | cytosol | - | Escherichia_coli_Mt1B1__.RAST.CDS.2879 | -
Glucose dehydrogenase (ubiquinone-8 as acceptor), periplasmatic | D-glucose [periplasm] + Water [periplasm] + Ubiquinone-8 [cytosol] → D-gluconate [periplasm] + proton [periplasm] + Ubiquinol-8 [cytosol] | several | - | - | -
L-idonate 5-dehydrogenase | 5-Dehydro-D-gluconate + proton + Nicotinamide adenine dinucleotide - reduced ⇌ L-Idonate + Nicotinamide adenine dinucleotide | cytosol | 1.1.1.264 | - | -
Phosphopentomutase | alpha-D-Ribose 1-phosphate ⇌ alpha-D-Ribose 5-phosphate | cytosol | 5.4.2.-, 5.4.2.2, 5.4.2.7 | Escherichia_coli_Mt1B1__.RAST.CDS.4873 | -
Phosphoribosylpyrophosphate Synthetase | ATP + alpha-D-Ribose 5-phosphate ⇌ AMP + proton + 5-Phospho-alpha-D-ribose 1-diphosphate | cytosol | 2.7.6.1 | Escherichia_coli_Mt1B1__.RAST.CDS.3475 | -
Ribokinase | ATP + D-ribose → ADP + proton + alpha-D-Ribose 5-phosphate | cytosol | 2.7.1.15 | Escherichia_coli_Mt1B1__.RAST.CDS.688 or Escherichia_coli_Mt1B1__.RAST.CDS.1561 | -
D-Ribulokinase | ATP + D-ribulose → ADP + proton + D-ribulose 5-phosphate(2-) | cytosol | 2.7.1.47 | Escherichia_coli_Mt1B1__.RAST.CDS.4787 | -
L-ribulokinase (L-ribulose) | ATP + L-Ribulose → ADP + proton + L-Ribulose 5-phosphate | cytosol | 2.7.1.16 | Escherichia_coli_Mt1B1__.RAST.CDS.4787 | -
Xylulokinase | ATP + D-xylulose → ADP + proton + D-xylulose 5-phosphate(2-) | cytosol | 2.7.1.17 | Escherichia_coli_Mt1B1__.RAST.CDS.876 | -

Genes: Escherichia_coli_Mt1B1__.RAST.CDS.1561, Escherichia_coli_Mt1B1__.RAST.CDS.688, Escherichia_coli_Mt1B1__.RAST.CDS.4875, Escherichia_coli_Mt1B1__.RAST.CDS.2880, Escherichia_coli_Mt1B1__.RAST.CDS.1770, Escherichia_coli_Mt1B1__.RAST.CDS.2572, Escherichia_coli_Mt1B1__.RAST.CDS.2879, Escherichia_coli_Mt1B1__.RAST.CDS.2637, Escherichia_coli_Mt1B1__.RAST.CDS.1022, Escherichia_coli_Mt1B1__.RAST.CDS.514, Escherichia_coli_Mt1B1__.RAST.CDS.4076, Escherichia_coli_Mt1B1__.RAST.CDS.4873, Escherichia_coli_Mt1B1__.RAST.CDS.3475, Escherichia_coli_Mt1B1__.RAST.CDS.4787, Escherichia_coli_Mt1B1__.RAST.CDS.1084, Escherichia_coli_Mt1B1__.RAST.CDS.1778, Escherichia_coli_Mt1B1__.RAST.CDS.312, Escherichia_coli_Mt1B1__.RAST.CDS.2223, Escherichia_coli_Mt1B1__.RAST.CDS.4017, Escherichia_coli_Mt1B1__.RAST.CDS.4844, Escherichia_coli_Mt1B1__.RAST.CDS.479, Escherichia_coli_Mt1B1__.RAST.CDS.1755, Escherichia_coli_Mt1B1__.RAST.CDS.614, Escherichia_coli_Mt1B1__.RAST.CDS.2222, Escherichia_coli_Mt1B1__.RAST.CDS.876

Subsystem: Pentose phosphate pathway